Pathway: Thiamine metabolism - Methylobacterium brachiatum
KEGG pathway mbrc00730
Organism: Methylobacterium brachiatum (Prokaryotes > Bacteria > Alphaproteobacteria > Methylobacterium)
The steps and any description are KEGG's general ones. This genome's genes are matched to them by orthology.
Only part of this genome's gene assignments is listed here.
Class: Metabolism > Metabolism of cofactors and vitamins

Reactions
Thiamin monophosphate => Thiamin diphosphate. ATP + Thiamin monophosphate <=> ADP + Thiamin diphosphate (R00617, EC 2.7.4.16). Catalysed by thiamine-monophosphate kinase: thiL (EBB05_23000).
Glycine => Iminoglycine. Glycine + Oxygen <=> Iminoglycine + Hydrogen peroxide (R07463, EC 1.4.3.19). Catalysed by glycine oxidase: thiO (EBB05_11750).
